RNA processing > pre-mRNA splicing > U2-type-intron-specific major spliceosome > U2 small nuclear ribonucleoprotein particle (snRNP)
Malus domestica, MapMan bin assignment (PLAZA 5.0)

Identifier: 16.2.1.2
Parent bin: RNA processing > pre-mRNA splicing > U2-type-intron-specific major spliceosome
Child terms with annotated genes: RNA processing > pre-mRNA splicing > U2-type-intron-specific major spliceosome > U2 small nuclear ribonucleoprotein particle (snRNP) > protein factor (U2A) (2); RNA processing > pre-mRNA splicing > U2-type-intron-specific major spliceosome > U2 small nuclear ribonucleoprotein particle (snRNP) > snRNP-associated protein (SR140) (2); RNA processing > pre-mRNA splicing > U2-type-intron-specific major spliceosome > U2 small nuclear ribonucleoprotein particle (snRNP) > U2AF pre-RNA splicing auxiliary factor heterodimer (10); RNA processing > pre-mRNA splicing > U2-type-intron-specific major spliceosome > U2 small nuclear ribonucleoprotein particle (snRNP) > protein factor (U2B) (2); RNA processing > pre-mRNA splicing > U2-type-intron-specific major spliceosome > U2 small nuclear ribonucleoprotein particle (snRNP) > splicing factor 3A complex (8); RNA processing > pre-mRNA splicing > U2-type-intron-specific major spliceosome > U2 small nuclear ribonucleoprotein particle (snRNP) > splicing factor 3B complex (12); RNA processing > pre-mRNA splicing > U2-type-intron-specific major spliceosome > U2 small nuclear ribonucleoprotein particle (snRNP) > pre-mRNA splicing factor (PHF5) (13); RNA processing > pre-mRNA splicing > U2-type-intron-specific major spliceosome > U2 small nuclear ribonucleoprotein particle (snRNP) > pre-mRNA splicing factor (SPF30) (2); RNA processing > pre-mRNA splicing > U2-type-intron-specific major spliceosome > U2 small nuclear ribonucleoprotein particle (snRNP) > pre-mRNA splicing factor (SPF31) (1); RNA processing > pre-mRNA splicing > U2-type-intron-specific major spliceosome > U2 small nuclear ribonucleoprotein particle (snRNP) > pre-mRNA splicing factor (SFPS/DRT111) (2); RNA processing > pre-mRNA splicing > U2-type-intron-specific major spliceosome > U2 small nuclear ribonucleoprotein particle (snRNP) > pre-mRNA splicing factor (SF1) (2)

RNA processing > pre-mRNA splicing > U2-type-intron-specific major spliceosome > U2 small nuclear ribonucleoprotein particle (snRNP) > protein factor (U2A) (2):
- MD13G1135200
- MD16G1130900

RNA processing > pre-mRNA splicing > U2-type-intron-specific major spliceosome > U2 small nuclear ribonucleoprotein particle (snRNP) > snRNP-associated protein (SR140) (2):
- MD08G1054700
- MD15G1042300

RNA processing > pre-mRNA splicing > U2-type-intron-specific major spliceosome > U2 small nuclear ribonucleoprotein particle (snRNP) > U2AF pre-RNA splicing auxiliary factor heterodimer (10):
MD00G1150600, MD12G1016800, MD03G1134200, MD12G1094300, MD14G1014800, MD05G1315100, MD11G1156400, MD02G1151300, MD10G1296400, MD15G1265800

RNA processing > pre-mRNA splicing > U2-type-intron-specific major spliceosome > U2 small nuclear ribonucleoprotein particle (snRNP) > protein factor (U2B) (2):
- MD03G1057700
- MD11G1060000

RNA processing > pre-mRNA splicing > U2-type-intron-specific major spliceosome > U2 small nuclear ribonucleoprotein particle (snRNP) > splicing factor 3A complex (8):
MD01G1219700, MD04G1088800, MD05G1356100, MD07G1290300, MD10G1329300, MD12G1106500, MD13G1244100, MD16G1250800

RNA processing > pre-mRNA splicing > U2-type-intron-specific major spliceosome > U2 small nuclear ribonucleoprotein particle (snRNP) > splicing factor 3B complex (12):
- MD08G1047500
- MD05G1318200
- MD01G1119800
- MD03G1200200
- MD07G1111200
- MD13G1049300
- MD11G1217300
- MD10G1297600
- MD17G1162000
- MD12G1011100
- MD07G1189000
- MD17G1162100

RNA processing > pre-mRNA splicing > U2-type-intron-specific major spliceosome > U2 small nuclear ribonucleoprotein particle (snRNP) > pre-mRNA splicing factor (PHF5) (13):
- MD00G1079300
- MD00G1079900
- MD03G1066900
- MD03G1225300
- MD03G1225400
- MD04G1048100
- MD04G1155900
- MD04G1158500
- MD04G1158900
- MD11G1071700
- MD12G1169600
- MD12G1170100
- MD12G1170800

RNA processing > pre-mRNA splicing > U2-type-intron-specific major spliceosome > U2 small nuclear ribonucleoprotein particle (snRNP) > pre-mRNA splicing factor (SPF30) (2):
- MD15G1443200
- MD08G1248300

RNA processing > pre-mRNA splicing > U2-type-intron-specific major spliceosome > U2 small nuclear ribonucleoprotein particle (snRNP) > pre-mRNA splicing factor (SPF31) (1):
MD11G1174000

RNA processing > pre-mRNA splicing > U2-type-intron-specific major spliceosome > U2 small nuclear ribonucleoprotein particle (snRNP) > pre-mRNA splicing factor (SFPS/DRT111) (2):
- MD10G1253700
- MD05G1274000

RNA processing > pre-mRNA splicing > U2-type-intron-specific major spliceosome > U2 small nuclear ribonucleoprotein particle (snRNP) > pre-mRNA splicing factor (SF1) (2):
MD01G1181200 MD07G1251300
